Gut microbiome atlas model msp_0272: Galactose metabolism
Organism: unclassified Blautia (metagenomic species pangenome msp_0272)
25 reactions.
The model file names no subsystems; reactions are grouped by the subsystem or pathway that their identifiers have in BiGG, VMH, KEGG or MetaCyc, so a group may be only a fragment of its pathway.

reaction | equation | compartment | EC | gene rule | PMID
UDPglucose 4-epimerase | UDP-glucose <-> UDP-galactose | cytosol | 5.1.3.2 | - | -
UDP-D-galactopyranose furanomutase | UDP-galactose <-> UDP-D-galacto-1,4-furanose | cytosol | 5.4.99.9 | - | -
UDPglucose:alpha-D-galactose-1-phosphate uridylyltransferase | UDP-glucose + D-Galactose 1-phosphate <-> UDP-galactose + Glucose-1-phosphate | cytosol | 2.7.7.12 | - | -
Galactosylglycerol galactohydrolase | H2O + Galactosylglycerol -> Glycerol + Galactose | cytosol | 3.2.1.22 | - | -
ATP:D-galactose 1-phosphotransferase | ATP + Galactose -> ADP + D-Galactose 1-phosphate | cytosol | 2.7.1.6 | - | -
D-Galactose:NAD+ 1-oxidoreductase | NADH + H+ + Galactose <-> NAD + Dulcose | cytosol | 1.1.1.21 | - | -
Protein-N(pai)-phosphohistidine:sugar N(pai)-phosphotransferase | H+ + Dulcose + Protein N-pros-phosphohistidine -> Galactitol 1-phosphate + Protein histidine | cytosol | 2.7.1.69 | - | -
Galactitol-1-phosphate:NAD oxidoreductase | NAD + Galactitol 1-phosphate <-> NADH + H+ + D-Tagatose 6-phosphate | cytosol | 1.1.1.251 | - | -
ATP:D-tagatose-6-phosphate 1-phosphotransferase | ATP + D-Tagatose 6-phosphate -> ADP + D-Tagatose 1,6-biphosphate | cytosol | 2.7.1.11, 2.7.1.144, 2.7.1.145, 2.7.1.56 | - | -
D-Tagatose 1,6-bisphosphate triosephosphate lyase | D-Tagatose 1,6-biphosphate <-> Glycerone-phosphate + Glyceraldehyde3-phosphate | cytosol | 4.1.2.40 | - | -
ITP:D-Tagatose 6-phosphate 1-phosphotransferase | ITP + D-Tagatose 6-phosphate <-> IDP + D-Tagatose 1,6-biphosphate | cytosol | 2.7.1.11 | - | -
CTP:D-Tagatose 6-phosphate 1-phosphotransferase | CTP + D-Tagatose 6-phosphate -> CDP + D-Tagatose 1,6-biphosphate | cytosol | 2.7.1.11 | - | -
UTP:D-Tagatose 6-phosphate 1-phosphotransferase | UTP + D-Tagatose 6-phosphate -> UDP + D-Tagatose 1,6-biphosphate | cytosol | 2.7.1.11 | - | -
D-Galactose:NADP+ 1-oxidoreductase | NADPH + H+ + Galactose <-> NADP + Dulcose | cytosol | 1.1.1.21 | - | -
1-alpha-D-Galactosyl-myo-inositol galactohydrolase | H2O + Galactinol -> Galactose + L-Inositol | cytosol | 3.2.1.22 | - | -
Epimelibiose galactohydrolase | H2O + Epimelibiose -> Galactose + D-Mannose | cytosol | 3.2.1.22 | - | -
Melibiitol galactohydrolase | H2O + Melibiitol -> Galactose + Sorbitol | cytosol | 3.2.1.22 | - | -
D-Galactonate hydro-lyase | D-Galactonate -> H2O + 2-Dehydro-3-deoxy-D-galactonate | cytosol | 4.2.1.6 | - | -
a-galactosidase (stachyose) | H2O + Stachyose -> Galactose + Melitose | cytosol | 3.2.1.22 | - | -
Raffinose galactohydrolase | H2O + Melitose -> Sucrose + Galactose | cytosol | 3.2.1.22 | - | -
alpha-D-Glucoside glucohydrolase | H2O + Sucrose -> D-Glucose + D-Fructose | cytosol | 3.2.1.20, 3.2.1.26, 3.2.1.48 | - | -
Raffinose fructohydrolase | H2O + Melitose -> D-Fructose + Melibiose | cytosol | 3.2.1.26 | - | -
alpha-D-Glucoside glucohydrolase | H2O + Melibiose -> D-Glucose + Galactose | cytosol | 3.2.1.20, 3.2.1.22 | - | -
Stachyose fructohydrolase | H2O + Stachyose -> D-Fructose + Manninotriose | cytosol | 3.2.1.26 | - | -
rxn03838 | H2O + Manninotriose -> Galactose + Melibiose | cytosol | 3.2.1.22 | - | -